Organism: Theobroma cacao. PlantSEED functional roles with their genes and reactions; genes were assigned by protein similarity to curated Arabidopsis enzymes.

Callose synthase (EC 2.4.1.34)
  genes: Thecc1EG014552t2, Thecc1EG032265t1, Thecc1EG040369t1, Thecc1EG040356t1, Thecc1EG040363t1, Thecc1EG029874t1, Thecc1EG001890t1, Thecc1EG040336t1, Thecc1EG020631t1, Thecc1EG008108t1, Thecc1EG045532t1, Thecc1EG002005t1, Thecc1EG045535t1, Thecc1EG001894t1
  UDP => UDP-GLUCOSE

PlantSEED subsystem: Callose biosynthesis.
Class: Cell wall
MetaCyc pathways covered: 1,3-β-D-glucan biosynthesis